Organism: Motilibacter rhizosphaerae. Proteins placed by automatic annotation (unreviewed entries).

Sub-pathway: carbamoyl phosphate from L-arginine
Step 1 of 2: arginine deiminase (EC 3.5.3.6). Genes: arcA (EV189_1607, A0A4Q7NRY1)
  L-arginine + H2O = L-citrulline + NH4(+) [RHEA:19597]

Pathway: L-arginine degradation via ADI pathway (amino-acid degradation) in Motilibacter rhizosphaerae.
